Organism: Candidatus Aramenus sulfurataquae. Proteins placed by automatic annotation (unreviewed entries).

Member: 7-carboxy-7-deazaguanine synthase (EC 4.3.99.3). Genes: queE (ASUL_00385, W7KL18)
  6-carboxy-5,6,7,8-tetrahydropterin + H(+) = 7-carboxy-7-carbaguanine + NH4(+) [RHEA:27974]
Member: 7-cyano-7-deazaguanine synthase (EC 6.3.4.20). Genes: queC (ASUL_07334, W7KL89)
  7-carboxy-7-carbaguanine + NH4(+) + 2 ATP = 7-cyano-7-carbaguanine + 2 AMP + 2 diphosphate + 2 H(+) [RHEA:27982]

Pathway: 7-cyano-7-deazaguanine biosynthesis (purine metabolism) in Candidatus Aramenus sulfurataquae.
